A KEGG organism pathway
Organism: Nocardioides bizhenqiangii (Prokaryotes > Bacteria > Actinomycetota > Nocardioides)
Projected from a reference pathway through KEGG orthologs, so not all of it need apply to this organism.
Only part of this genome's gene assignments is listed here.

## Reactions
* 1,3,4,6-Tetrachloro-1,4-cyclohexadiene => 2,4,5-Trichloro-2,5-cyclohexadiene-1-ol. 1,3,4,6-Tetrachloro-1,4-cyclohexadiene + H2O <=> 2,4,5-Trichloro-2,5-cyclohexadiene-1-ol + Hydrochloric acid (R05369, EC 3.8.1.5). Catalysed by haloalkane dehalogenase: SHK19_03590.
* 2,4,5-Trichloro-2,5-cyclohexadiene-1-ol => 2,5-Dichloro-2,5-cyclohexadiene-1,4-diol. 2,4,5-Trichloro-2,5-cyclohexadiene-1-ol + H2O <=> 2,5-Dichloro-2,5-cyclohexadiene-1,4-diol + Hydrochloric acid (R05370, EC 3.8.1.5). Catalysed by haloalkane dehalogenase: SHK19_03590.
* beta-1,2,3,4,5,6-Hexachlorocyclohexane => beta-2,3,4,5,6-Pentachlorocyclohexanol. beta-1,2,3,4,5,6-Hexachlorocyclohexane + H2O <=> beta-2,3,4,5,6-Pentachlorocyclohexanol + Hydrochloric acid (R07669, EC 3.8.1.5). Catalysed by haloalkane dehalogenase: SHK19_03590.
* beta-2,3,4,5,6-Pentachlorocyclohexanol => beta-2,3,5,6-Tetrachloro-1,4-cyclohexanediol. beta-2,3,4,5,6-Pentachlorocyclohexanol + H2O <=> beta-2,3,5,6-Tetrachloro-1,4-cyclohexanediol + Hydrochloric acid (R07670, EC 3.8.1.5). Catalysed by haloalkane dehalogenase: SHK19_03590.

The pathway described above: Chlorocyclohexane and chlorobenzene degradation - Nocardioides bizhenqiangii
KEGG pathway nbi00361
Class: Metabolism > Xenobiotics biodegradation and metabolism
